# Cell cycle organisation > cytokinesis > phragmoplast disassembly > NACK-PQR signalling pathway > MAPK-kinase (NQK/ANQ)

Organism: Panicum hallii
Source: MapMan bin assignment (PLAZA 5.0)

Genes assigned to this bin (3):
- Pahal.3G095000
- Pahal.4G327700
- Pahal.5G176600

Identifier: 13.4.4.1.3
Parent bin: Cell cycle organisation > cytokinesis > phragmoplast disassembly > NACK-PQR signalling pathway
